Organism: Carpinus fangiana
Source: MapMan bin assignment (PLAZA 5.0)

Genes assigned to this bin (9):
Cfa012372, Cfa000984, Cfa000985, Cfa011035, Cfa001164, Cfa000982, Cfa000983, Cfa013716, Cfa012371

MapMan bin: Solute transport > carrier-mediated transport > DMT superfamily > organic cation transporter (PUP)
Identifier: 24.2.1.6
Parent bin: Solute transport > carrier-mediated transport > DMT superfamily
